# Protein modification > phosphorylation > CMGC protein kinase superfamily > protein kinase (CLK/LAMMER)

Organism: Malus domestica
Source: MapMan bin assignment (PLAZA 5.0)

Genes assigned to this bin (7):
- MD06G1164200
- MD15G1099600
- MD16G1103500
- MD13G1103300
- MD14G1169100
- MD12G1136400
- MD13G1103400

Identifier: 18.4.3.2
Parent bin: Protein modification > phosphorylation > CMGC protein kinase superfamily
